One subsystem of Minicystis-rosea (paromita98/RECONSTRUCTION-OF-GENOME-SCALE-METABOLIC-MODEL), a genome-scale metabolic model of Minicystis rosea: 9 reactions and 7 genes.

1. quinone reductase, EC 1.6.5.2
   H+ + NADH + Menaquinone 7 -> NAD + mql7  (cytosol)

2. NADH:ubiquinone oxidoreductase, EC 1.6.5.9
   H+ + NADH + Q -> NAD + QH2  (cytosol)
   Genes: (NZ_CP016211_1_10137643_10136294 or NZ_CP016211_1_5599999_5598677) and NZ_CP016211_1_11924493_11925500 and NZ_CP016211_1_5598311_5597118 and NZ_CP016211_1_5605064_5603817

3. fumarate reductase, EC 1.3.5.1
   Fumarate + Menaquinol 8 -> Succinate + Menaquinone 8  (cytosol)
   Genes: NZ_CP016211_1_10595290_10594667 or NZ_CP016211_1_7375714_7374044

4. fumarate reductase complex (i.e. FRD, involved in anaerobic respiration, repressed in aerobic respiration), EC 1.3.5.1
   Succinate + Ubiquinone-8 -> Fumarate + Ubiquinol-8  (cytosol)
   Genes: NZ_CP016211_1_10595290_10594667 or NZ_CP016211_1_7375714_7374044

5. fumarate reductase, EC 1.3.5.1
   Fumarate + 2-Demethylmenaquinol 8 -> Succinate + 2-Demethylmenaquinone 8  (cytosol)
   Genes: NZ_CP016211_1_10595290_10594667 or NZ_CP016211_1_7375714_7374044

6. Succinic dehydrogenase, EC 1.3.5.1
   Succinate + Ubiquinone-6 -> Fumarate + Ubiquinol-6  (cytosol)
   Genes: NZ_CP016211_1_10595290_10594667 or NZ_CP016211_1_7375714_7374044

7. succinate dehydrogenase (menaquinol 7:0 proton), EC 1.3.5.1
   Fumarate [cytosol] + mql7 [extracellular space] <-> Succinate [cytosol] + Menaquinone 7 [extracellular space]
   Genes: NZ_CP016211_1_10595290_10594667 or NZ_CP016211_1_7375714_7374044

8. succinate dehydrogenase (methylmenaquinol 7: 0proton), EC 1.3.5.1
   Fumarate [cytosol] + methymenaquinol 7 [extracellular space] -> Succinate [cytosol] + methylmenaquinone 7 [extracellular space]
   Genes: NZ_CP016211_1_10595290_10594667 or NZ_CP016211_1_7375714_7374044

9. quinone reductase, EC 1.6.5.2
   H+ + NADH + 2-Demethylmenaquinone 8 -> NAD + 2-Demethylmenaquinol 8  (cytosol)

Genes: NZ_CP016211_1_10137643_10136294, NZ_CP016211_1_5599999_5598677, NZ_CP016211_1_11924493_11925500, NZ_CP016211_1_5598311_5597118, NZ_CP016211_1_5605064_5603817, NZ_CP016211_1_10595290_10594667, NZ_CP016211_1_7375714_7374044

Subsystem: aerobic respiration III (alternative oxidase pathway)